7-cyano-7-deazaguanine biosynthesis in Streptococcus henryi

Class: Purine metabolism. Proteins placed by automatic annotation (unreviewed entries).

Member: 6-carboxytetrahydropterin synthase (EC 4.1.2.50). Genes: SAMN02910293_00263 (A0A1G6A9Q9)
  7,8-dihydroneopterin 3'-triphosphate + H2O = 6-carboxy-5,6,7,8-tetrahydropterin + triphosphate + acetaldehyde + 2 H(+) [RHEA:27966]
Member: 7-carboxy-7-deazaguanine synthase (EC 4.3.99.3). Genes: queE (SAMN02910293_00264, A0A1G6A9H7)
  6-carboxy-5,6,7,8-tetrahydropterin + H(+) = 7-carboxy-7-carbaguanine + NH4(+) [RHEA:27974]
Member: 7-cyano-7-deazaguanine synthase (EC 6.3.4.20). Genes: queC (SAMN02910293_00262, A0A1G6A9E0)
  7-carboxy-7-carbaguanine + NH4(+) + 2 ATP = 7-cyano-7-carbaguanine + 2 AMP + 2 diphosphate + 2 H(+) [RHEA:27982]
